One subsystem of EMBL GEMs Bosea vaviloviae SD260, a genome-scale metabolic model of Bosea vaviloviae SD260: 8 reactions and 6 genes.
The model file names no subsystems; reactions are grouped by the subsystem or pathway that their identifiers have in BiGG, VMH, KEGG or MetaCyc, so a group may be only a fragment of its pathway.

1. Dihydroxy acid dehydratase  2 3 dihydroxy 3 methylpentanoate
   (R)-2,3-Dihydroxy-3-methylpentanoate -> H2O + R 2 Oxo 3 methylpentanoate  (cytosol)
   Genes: WP_054209702.1

2. Isoleucine dehydrogenase, EC 1.4.1.20, 1.4.1.9
   H2O + L-Isoleucine + NAD+ <-> H+ + NADH + Ammonium + R 2 Oxo 3 methylpentanoate  (cytosol)

3. Formimidoylglutamase, EC 3.5.3.8
   H2O + N-Formimidoyl-L-glutamate -> L-Glutamate + Formamide  (cytosol)

4. Histidinol phosphate transaminase, EC 2.6.1.9
   L-Glutamate + 3-(Imidazol-4-yl)-2-oxopropyl phosphate -> 2-Oxoglutarate + H+ + L-Histidinol phosphate  (cytosol)
   Genes: WP_054208105.1

5. Gamma glutamyltransferase, EC 3.4.19, 3.4.19.13
   Reduced glutathione + H2O <-> Cys-Gly + L-Glutamate  (extracellular space)
   Genes: WP_054209709.1

6. Imidazoleglycerol phosphate dehydratase, EC 4.2.1.19
   D-erythro-1-(Imidazol-4-yl)glycerol 3-phosphate + H+ -> H2O + 3-(Imidazol-4-yl)-2-oxopropyl phosphate  (cytosol)
   Genes: WP_054210386.1

7. Ornithine carbamoyltransferase, EC 2.1.3.3
   Carbamoyl phosphate + L Ornithine <-> L-Citrulline + H+ + Phosphate  (cytosol)
   Genes: WP_054209189.1

8. Phosphoribosyl AMP cyclohydrolase, EC 3.5.4.19
   H+ + H2O + 1-(5-Phosphoribosyl)-AMP -> 1-(5-Phosphoribosyl)-5-[(5-phosphoribosylamino)methylideneamino]imidazole-4-carboxamide  (cytosol)
   Genes: WP_054210416.1

Genes: WP_054209702.1, WP_054209709.1, WP_054208105.1, WP_054210386.1, WP_054209189.1, WP_054210416.1

Subsystem: Amino acids and related molecules